Adenosylcobalamin biosynthesis in Paramylibacter kogurei

Class: Cofactor biosynthesis. Proteins placed by automatic annotation (unreviewed entries).

Sub-pathway: cob(II)yrinate a,c-diamide from sirohydrochlorin (anaerobic route)
Step 6 of 10: cobalt-precorrin-5B (C(1))-methyltransferase (EC 2.1.1.195). Genes: cbiD (BFP76_07530, A0A2G5K638)
  Co-precorrin-5B + S-adenosyl-L-methionine = Co-precorrin-6A + S-adenosyl-L-homocysteine [RHEA:26285]

Sub-pathway: adenosylcobalamin from cob(II)yrinate a,c-diamide
Step 2 of 7: corrinoid adenosyltransferase (EC 2.5.1.17). Genes: BFP76_09700 (A0A2G5K1H9)
  2 cob(II)yrinate a,c diamide + reduced [electron-transfer flavoprotein] + 2 ATP = 2 adenosylcob(III)yrinate a,c-diamide + 2 triphosphate + oxidized [electron-transfer flavoprotein] + 3 H(+) [RHEA:11528]
  2 cob(II)alamin + reduced [electron-transfer flavoprotein] + 2 ATP = 2 adenosylcob(III)alamin + 2 triphosphate + oxidized [electron-transfer flavoprotein] + 3 H(+) [RHEA:28671]
Step 2 of 7: corrinoid adenosyltransferase (EC 2.5.1.17). Genes: BFP76_10015 (A0A2G5K1C0)
  2 cob(II)alamin + reduced [electron-transfer flavoprotein] + 2 ATP = 2 adenosylcob(III)alamin + 2 triphosphate + oxidized [electron-transfer flavoprotein] + 3 H(+) [RHEA:28671]
  2 cob(II)yrinate a,c diamide + reduced [electron-transfer flavoprotein] + 2 ATP = 2 adenosylcob(III)yrinate a,c-diamide + 2 triphosphate + oxidized [electron-transfer flavoprotein] + 3 H(+) [RHEA:11528]
Step 5 of 7: adenosylcobinamide-phosphate guanylyltransferase (EC 2.7.7.62); adenosylcobinamide kinase (EC 2.7.1.156). Genes: BFP76_01475 (A0A2G5K4J9)
  adenosylcob(III)inamide phosphate + GTP + H(+) = adenosylcob(III)inamide-GDP + diphosphate [RHEA:22712]
  adenosylcob(III)inamide + ATP = adenosylcob(III)inamide phosphate + ADP + H(+) [RHEA:15769]
  adenosylcob(III)inamide + GTP = adenosylcob(III)inamide phosphate + GDP + H(+) [RHEA:15765]
Step 7 of 7: adenosylcobinamide-GDP ribazoletransferase (EC 2.7.8.26). Genes: cobS (BFP76_08100, A0A2G5K1Z6)
  alpha-ribazole 5'-phosphate + adenosylcob(III)inamide-GDP = adenosylcob(III)alamin 5'-phosphate + GMP + H(+) [RHEA:23560]
  alpha-ribazole + adenosylcob(III)inamide-GDP = adenosylcob(III)alamin + GMP + H(+) [RHEA:16049]

Not placed at a step:
Other members. Genes: cobD (BFP76_09215, A0A2G5K0W9), BFP76_09255 (A0A2G5K0X4), BFP76_09265 (A0A2G5K0X7), BFP76_09260 (A0A2G5K0Z0), BFP76_09270 (A0A2G5K252), cobQ (BFP76_08125, A0A2G5K307), BFP76_07525 (A0A2G5K7Z1)
